Organism: Selaginella moellendorffii
Source: MapMan bin assignment (PLAZA 5.0)

Genes assigned to this bin (1):
- SMO351G0612

MapMan bin: Lipid metabolism > phytosterol biosynthesis > phytosterol C4-demethylation complex > 3-beta hydroxysteroid dehydrogenase component CSD
Identifier: 5.5.2.3
Parent bin: Lipid metabolism > phytosterol biosynthesis > phytosterol C4-demethylation complex
